S-adenosyl-L-methionine biosynthesis in Ursus maritimus

Class: Amino-acid biosynthesis. Proteins placed by automatic annotation (unreviewed entries).

Sub-pathway: S-adenosyl-L-methionine from L-methionine
Step 1 of 1: methionine adenosyltransferase (EC 2.5.1.6). Genes: MAT1A (A0A384CHI4), MAT2A (A0A384CUX9)
  L-methionine + ATP + H2O = S-adenosyl-L-methionine + phosphate + diphosphate [RHEA:21080]

Not placed at a step:
Other members. Genes: MAT2B (A0A384C6Z5)
